Pathway: Glycolysis / Gluconeogenesis - Geobacillus thermodenitrificans
KEGG pathway gtn00010
Organism: Geobacillus thermodenitrificans (Prokaryotes > Bacteria > Bacilli > Geobacillus)
The steps and any description are KEGG's general ones. This genome's genes are matched to them by orthology.
Class: Metabolism > Carbohydrate metabolism

Glycolysis is the process of converting glucose into pyruvate and generating small amounts of ATP (energy) and NADH (reducing power). It is a central pathway that produces important precursor metabolites: six-carbon compounds of glucose-6P and fructose-6P and three-carbon compounds of glycerone-P, glyceraldehyde-3P, glycerate-3P, phosphoenolpyruvate, and pyruvate. Acetyl-CoA, another important precursor metabolite, is produced by oxidative decarboxylation of pyruvate. When the enzyme genes of this pathway are examined in completely sequenced genomes, the reaction steps of three-carbon compounds from glycerone-P to pyruvate form a conserved core module, which is found in almost all organisms and which sometimes contains operon structures in bacterial genomes. Gluconeogenesis is a synthesis pathway of glucose from noncarbohydrate precursors. It is essentially a reversal of glycolysis with minor variations of alternative paths.

Glycolysis (Embden-Meyerhof pathway), glucose => pyruvate (module M00001, complete in this genome)
Step 1: alpha-D-Glucose => alpha-D-Glucose 6-phosphate. ATP + alpha-D-Glucose <=> ADP + alpha-D-Glucose 6-phosphate (R01786, EC 2.7.1.2). Catalysed by glucokinase: GTNG_2381.
Step 2: alpha-D-Glucose 6-phosphate <=> D-Fructose 6-phosphate (R13199, EC 5.3.1.9). Catalysed by glucose-6-phosphate isomerase: pgi (GTNG_2877).
Step 3: D-Fructose 6-phosphate => D-Fructose 1,6-bisphosphate. ATP + D-Fructose 6-phosphate <=> ADP + D-Fructose 1,6-bisphosphate (R00756, EC 2.7.1.11). Catalysed by 6-phosphofructokinase 1: GTNG_2664.
Step 4: D-Fructose 1,6-bisphosphate <=> Glycerone phosphate + D-Glyceraldehyde 3-phosphate (R01068, EC 4.1.2.13). Catalysed by fructose-bisphosphate aldolase, class II: fbaA (GTNG_1805), GTNG_3331.
Step 5: Glycerone phosphate <=> D-Glyceraldehyde 3-phosphate. D-Glyceraldehyde 3-phosphate <=> Glycerone phosphate (R01015, EC 5.3.1.1). Catalysed by triosephosphate isomerase (TIM): tpiA (GTNG_3005).
Step 6: D-Glyceraldehyde 3-phosphate <=> 3-Phospho-D-glyceroyl phosphate. D-Glyceraldehyde 3-phosphate + Orthophosphate + NAD+ <=> 3-Phospho-D-glyceroyl phosphate + NADH + H+ (R01061, EC 1.2.1.12, 1.2.1.59). Catalysed by glyceraldehyde 3-phosphate dehydrogenase (phosphorylating): gapA (GTNG_3007); glyceraldehyde-3-phosphate dehydrogenase (NAD(P)+) (phosphorylating): GTNG_2651. Alternatively: D-Glyceraldehyde 3-phosphate + Orthophosphate + NADP+ <=> 3-Phospho-D-glyceroyl phosphate + NADPH + H+ (R01063, EC 1.2.1.59). Catalysed by glyceraldehyde-3-phosphate dehydrogenase (NAD(P)+) (phosphorylating): GTNG_2651.
Step 7: 3-Phospho-D-glyceroyl phosphate <=> 3-Phospho-D-glycerate. ATP + 3-Phospho-D-glycerate <=> ADP + 3-Phospho-D-glyceroyl phosphate (R01512, EC 2.7.2.3). Catalysed by phosphoglycerate kinase: pgk (GTNG_3006).
Step 8: 3-Phospho-D-glycerate <=> 2-Phospho-D-glycerate. 2-Phospho-D-glycerate <=> 3-Phospho-D-glycerate (R01518, EC 5.4.2.12). Catalysed by 2,3-bisphosphoglycerate-independent phosphoglycerate mutase: GTNG_3004.
Step 9: 2-Phospho-D-glycerate <=> Phosphoenolpyruvate. 2-Phospho-D-glycerate <=> Phosphoenolpyruvate + H2O (R00658, EC 4.2.1.11). Catalysed by enolase 1/2/3: eno (GTNG_3003).
Step 10: Phosphoenolpyruvate => Pyruvate. ATP + Pyruvate <=> ADP + Phosphoenolpyruvate (R00200, EC 2.7.1.40). Catalysed by pyruvate kinase: pykA (GTNG_2663), GTNG_2971.

Gluconeogenesis, oxaloacetate => fructose-6P (module M00003, complete in this genome)
Step 1: Oxaloacetate => Phosphoenolpyruvate. ATP + Oxaloacetate <=> ADP + Phosphoenolpyruvate + CO2 (R00341, EC 4.1.1.49). Catalysed by phosphoenolpyruvate carboxykinase (ATP): GTNG_2751.
Step 2: Phosphoenolpyruvate <=> 2-Phospho-D-glycerate. Reaction R00658 (eno), as in step 9 of module M00001.
Step 3: 2-Phospho-D-glycerate <=> 3-Phospho-D-glycerate. Reaction R01518 (GTNG_3004), as in step 8 of module M00001.
Step 4: 3-Phospho-D-glycerate <=> 3-Phospho-D-glyceroyl phosphate. Reaction R01512 (pgk), as in step 7 of module M00001.
Step 5: 3-Phospho-D-glyceroyl phosphate <=> D-Glyceraldehyde 3-phosphate. Reaction R01061 (gapA, GTNG_2651), as in step 6 of module M00001. Alternatively: Reaction R01063 (GTNG_2651), as in step 6 of module M00001.
Step 6: D-Glyceraldehyde 3-phosphate <=> Glycerone phosphate. Reaction R01015 (tpiA), as in step 5 of module M00001.
Step 7: Glycerone phosphate + D-Glyceraldehyde 3-phosphate <=> D-Fructose 1,6-bisphosphate. Reaction R01068 (fbaA, GTNG_3331), as in step 4 of module M00001.
Step 8: D-Fructose 1,6-bisphosphate => D-Fructose 6-phosphate. D-Fructose 1,6-bisphosphate + H2O <=> D-Fructose 6-phosphate + Orthophosphate (R00762, EC 3.1.3.11). Catalysed by fructose-1,6-bisphosphatase II: GTNG_3328.

Pyruvate oxidation, pyruvate => acetyl-CoA (module M00307, complete in this genome)
Step 1: Pyruvate + Thiamin diphosphate => 2-(alpha-Hydroxyethyl)thiamine diphosphate. Pyruvate + Thiamin diphosphate <=> 2-(alpha-Hydroxyethyl)thiamine diphosphate + CO2 (R00014, EC 1.2.4.1). Catalysed by pyruvate dehydrogenase E1 component subunit alpha: GTNG_0922, GTNG_3138; pyruvate dehydrogenase E1 component subunit beta: GTNG_0923, GTNG_3137.
Step 2: 2-(alpha-Hydroxyethyl)thiamine diphosphate + Enzyme N6-(lipoyl)lysine <=> [Dihydrolipoyllysine-residue acetyltransferase] S-acetyldihydrolipoyllysine + Thiamin diphosphate (R03270, EC 1.2.4.1). Catalysed by pyruvate dehydrogenase E1 component subunit alpha: GTNG_0922, GTNG_3138; pyruvate dehydrogenase E1 component subunit beta: GTNG_0923, GTNG_3137.
Step 3: [Dihydrolipoyllysine-residue acetyltransferase] S-acetyldihydrolipoyllysine <=> Acetyl-CoA + Enzyme N6-(dihydrolipoyl)lysine. Acetyl-CoA + Enzyme N6-(dihydrolipoyl)lysine <=> CoA + [Dihydrolipoyllysine-residue acetyltransferase] S-acetyldihydrolipoyllysine (R02569, EC 2.3.1.12). Catalysed by pyruvate dehydrogenase E2 component (dihydrolipoyllysine-residue acetyltransferase): GTNG_0619, GTNG_0924, GTNG_3139.
- Alternative to steps 1-3: Pyruvate => Acetyl-CoA. Pyruvate + CoA + NAD+ <=> Acetyl-CoA + CO2 + NADH + H+ (R00209, EC 1.2.1.104). Catalysed by pyruvate dehydrogenase E1 component subunit alpha: GTNG_0922, GTNG_3138; pyruvate dehydrogenase E1 component subunit beta: GTNG_0923, GTNG_3137; dihydrolipoyl dehydrogenase: GTNG_0925, GTNG_2308; pyruvate dehydrogenase E2 component (dihydrolipoyllysine-residue acetyltransferase): GTNG_0619, GTNG_0924, GTNG_3139. Alternatively: 2 Reduced ferredoxin + Acetyl-CoA + CO2 + 2 H+ <=> 2 Oxidized ferredoxin + Pyruvate + CoA (R01196, EC 1.2.7.1, 1.2.7.11). Catalysed by pyruvate ferredoxin oxidoreductase alpha subunit: porA (GTNG_1717); pyruvate ferredoxin oxidoreductase gamma subunit: porG (GTNG_1718); 2-oxoglutarate/2-oxoacid ferredoxin oxidoreductase subunit alpha: GTNG_1155; 2-oxoglutarate/2-oxoacid ferredoxin oxidoreductase subunit beta: GTNG_1156.
Step 4: Enzyme N6-(dihydrolipoyl)lysine <=> Enzyme N6-(lipoyl)lysine. Enzyme N6-(dihydrolipoyl)lysine + NAD+ <=> Enzyme N6-(lipoyl)lysine + NADH + H+ (R07618, EC 1.8.1.4). Catalysed by dihydrolipoyl dehydrogenase: GTNG_0925, GTNG_2308.

Further reactions
- alpha-D-Glucose <=> beta-D-Glucose (R01602, EC 5.1.3.3). Catalysed by aldose 1-epimerase: GTNG_1777.
- beta-D-Glucose => beta-D-Glucose 6-phosphate. ATP + beta-D-Glucose <=> ADP + beta-D-Glucose 6-phosphate (R01600, EC 2.7.1.2). Catalysed by glucokinase: GTNG_2381.
- alpha-D-Glucose 6-phosphate <=> beta-D-Glucose 6-phosphate (R02739, EC 5.3.1.9). Catalysed by glucose-6-phosphate isomerase: pgi.
- alpha-D-Glucose 6-phosphate <=> beta-D-Fructose 6-phosphate (R02740, EC 5.3.1.9). Catalysed by glucose-6-phosphate isomerase: pgi.
- Acetate => Acetyl-CoA. ATP + Acetate + CoA <=> AMP + Diphosphate + Acetyl-CoA (R00235, EC 6.2.1.1). Catalysed by acetyl-CoA synthetase: GTNG_2686, GTNG_2696, GTNG_2711.
- Acetaldehyde <=> Acetate. Acetaldehyde + NAD+ + H2O <=> Acetate + NADH + H+ (R00710, EC 1.2.1.3). Catalysed by aldehyde dehydrogenase (NAD+): GTNG_0293, paaZ (GTNG_1922).
- Acetaldehyde <=> Acetate. Acetaldehyde + NADP+ + H2O <=> Acetate + NADPH + H+ (R00711, EC 1.2.1.-). Catalysed by aldehyde dehydrogenase: GTNG_3117.
- (S)-Lactate <=> Pyruvate. (S)-Lactate + NAD+ <=> Pyruvate + NADH + H+ (R00703, EC 1.1.1.27). Catalysed by L-lactate dehydrogenase: ldh (GTNG_0487).
- D-Glucose 1-phosphate <=> alpha-D-Glucose 6-phosphate (R00959, EC 5.4.2.2). Catalysed by phosphoglucomutase: GTNG_0513; phosphomannomutase / phosphoglucomutase: manB (GTNG_0338).
- D-Glucose => alpha-D-Glucose 6-phosphate. Protein N(pi)-phospho-L-histidine + D-Glucose <=> Protein histidine + alpha-D-Glucose 6-phosphate (R02738, EC 2.7.1.199). Catalysed by sugar PTS system EIIA component: GTNG_3378; glucose PTS system EIICBA or EIICB component: GTNG_0878.
- Salicin => Salicin 6-phosphate. Protein N(pi)-phospho-L-histidine + Salicin <=> Protein histidine + Salicin 6-phosphate (R04394, EC 2.7.1.-). Catalysed by sugar PTS system EIIA component: GTNG_3378.
- Salicin 6-phosphate => beta-D-Glucose 6-phosphate. Salicin 6-phosphate + H2O <=> Salicyl alcohol + beta-D-Glucose 6-phosphate (R05134, EC 3.2.1.86). Catalysed by 6-phospho-beta-glucosidase: GTNG_3133; 6-phospho-beta-glucosidase: GTNG_1747, GTNG_2266, GTNG_3135.
- Arbutin => Arbutin 6-phosphate. Protein N(pi)-phospho-L-histidine + Arbutin <=> Protein histidine + Arbutin 6-phosphate (R05132, EC 2.7.1.-). Catalysed by sugar PTS system EIIA component: GTNG_3378.
- Arbutin 6-phosphate => beta-D-Glucose 6-phosphate. Arbutin 6-phosphate + H2O <=> Hydroquinone + beta-D-Glucose 6-phosphate (R05133, EC 3.2.1.86). Catalysed by 6-phospho-beta-glucosidase: GTNG_3133; 6-phospho-beta-glucosidase: GTNG_1747, GTNG_2266, GTNG_3135.

Compounds on the reference map, across all species
Pyruvate; Acetyl-CoA; D-Glucose; Acetate; Oxaloacetate; Thiamin diphosphate; Phosphoenolpyruvate; Acetaldehyde; D-Fructose 6-phosphate; D-Glucose 1-phosphate; Glycerone phosphate; D-Glyceraldehyde 3-phosphate; (S)-Lactate; 3-Phospho-D-glycerate; beta-D-Glucose; 3-Phospho-D-glyceroyl phosphate; alpha-D-Glucose; D-Fructose 1,6-bisphosphate; Ethanol; 2-Phospho-D-glycerate; alpha-D-Glucose 6-phosphate; 2,3-Bisphospho-D-glycerate; beta-D-Glucose 6-phosphate; Salicin; 2-(alpha-Hydroxyethyl)thiamine diphosphate; Arbutin; Arbutin 6-phosphate; Salicin 6-phosphate; Enzyme N6-(lipoyl)lysine; Enzyme N6-(dihydrolipoyl)lysine; [Dihydrolipoyllysine-residue acetyltransferase] S-acetyldihydrolipoyllysine

Modules complete in this genome
- Glycolysis, core module involving three-carbon compounds (M00002)
- Gluconeogenesis, oxaloacetate => fructose-6P (M00003)
- Glycolysis (Embden-Meyerhof pathway), glucose => pyruvate (M00001)
- Pyruvate oxidation, pyruvate => acetyl-CoA (M00307)

Related pathways
- Citrate cycle (TCA cycle); Pentose phosphate pathway; Starch and sucrose metabolism; Pyruvate metabolism; Propanoate metabolism; Carbon fixation by Calvin cycle
